A KEGG organism pathway
Organism: Puribacter membranae HTMS3
Genes are placed on KEGG's reference pathway by orthology. The organism may not use every step.
Only part of this genome's gene assignments is listed here.

Reactions
3,4-Dihydroxy-L-phenylalanine => 4,5-seco-Dopa. 3,4-Dihydroxy-L-phenylalanine + Oxygen <=> 4,5-seco-Dopa (R08836, EC 1.13.11.-). Catalysed by 4,5-DOPA dioxygenase extradiol: ygiD (HTMS3_07690).

Name of this pathway: Betalain biosynthesis - Puribacter membranae HTMS3
KEGG pathway pmem00965
Class: Metabolism > Biosynthesis of other secondary metabolites
